Acetylcholine synthesis
Equus caballus pathway, WikiPathways WP528
This pathway was inferred from Homo sapiens pathway WP528.gpml (WP528_r139266) with a 100.0% conversion rate.
Classified as: acetylcholine metabolic pathway; cholinergic neuron

Acetylcholine is an important neurotransmitter. It can be rapidly released in the synaptic cleft upon activation of the neuron. In the synaptic cleft the compound is degraded rapidly into choline and acetate, this is essential for proper neuronal functioning. Choline and Acetate are taken up into the cytosol and recycled for the next activation.

Steps of the pathway:
- [Glycolysis] leads to Pyruvate
- Pyruvate leads to Acetyl CoA (catalysed by (PDHA2, PDHA1))
- Acetyl CoA leads to Acetylcholine (catalysed by CHAT)
- Acetylcholine -- Choline (catalysed by ACHE)
- Choline leads to Choline
- Choline leads to Phosphorylcholine (catalysed by CHKA)
- Choline leads to Acetylcholine (catalysed by CHAT)
- Phosphorylcholine leads to Cytidine diphosphate choline (catalysed by PCYT1A)
- Phosphorylcholine leads to Choline
- Cytidine diphosphate choline leads to Phosphatidylethanolamine
- Phosphatidylethanolamine leads to Phosphatidylcholine (catalysed by PEMT)
- Phosphatidylcholine leads to Glycerophosphocholine
- Glycerophosphocholine leads to Choline
- Acetate leads to Acetyl CoA
- Acetate -- Acetylcholine (catalysed by ACHE)

Gene products (7): PCYT1A, PDHA2, ACHE, PDHA1, PEMT, CHKA, CHAT

Small molecules: Cytidine diphosphate choline (HMDB0001413), Phosphatidylethanolamine (HMDB0060501), Phosphorylcholine (HMDB0001565), Acetylcholine (CAS 51-84-3), Choline (CAS 62-49-7), Glycerophosphocholine (CAS 28319-77-9), Phosphatidylcholine (HMDB0000564), Pyruvate (HMDB0000243), Acetyl CoA (CAS 72-89-9), Acetate (CAS 64-19-7)

Linked pathways: Glycolysis
References:
- Blusztajn JK et al. (1983) Choline and cholinergic neurons. Science. PMID 6867732